# Cell cycle organisation > cytokinesis > phragmoplast disassembly

Organism: Saccharum spontaneum
Source: MapMan bin assignment (PLAZA 5.0)

Cell cycle organisation > cytokinesis > phragmoplast disassembly > NACK-PQR signalling pathway (28):
Sspon.01G0013460-1A, Sspon.01G0013460-3C, Sspon.01G0013460-4D, Sspon.01G0052190-1C, Sspon.01G0052190-1P, Sspon.01G0052190-2D, Sspon.02G0015280-1A, Sspon.02G0015280-4D, Sspon.03G0007480-1A, Sspon.03G0007480-1P, Sspon.03G0007480-2B, Sspon.03G0007480-3D, Sspon.06G0010170-1A, Sspon.06G0010170-1P, Sspon.06G0010170-2C, Sspon.06G0010170-2P, Sspon.06G0010170-3D, Sspon.07G0015260-1A, Sspon.07G0015260-1P, Sspon.07G0015260-2B, Sspon.07G0015260-3C, Sspon.08G0009450-1A, Sspon.08G0009450-2D, Sspon.08G0014700-1A, Sspon.08G0014700-1P,
Sspon.08G0014700-1T, Sspon.08G0014700-2B, Sspon.08G0015130-2B

Cell cycle organisation > cytokinesis > phragmoplast disassembly > Katanin ATP-dependent microtubule severing complex (7):
Sspon.01G0020120-1A, Sspon.01G0060080-1D, Sspon.03G0004570-1A, Sspon.03G0004570-2B, Sspon.03G0009110-2B, Sspon.03G0009110-3D, Sspon.03G0030580-1B

Identifier: 13.4.4
Parent bin: Cell cycle organisation > cytokinesis
Child terms with annotated genes: Cell cycle organisation > cytokinesis > phragmoplast disassembly > NACK-PQR signalling pathway (28); Cell cycle organisation > cytokinesis > phragmoplast disassembly > Katanin ATP-dependent microtubule severing complex (7)
